Isoprenoid biosynthesis in Lapidilactobacillus dextrinicus LH506

Genome GCF_008831385.1 (Bacilli); 8 of 18 orthologous groups present.

- GpsA, Glycerol-3-phosphate dehydrogenase (COG0240; EC 1.1.1.94): LH506_RS01170 (WP_057757183.1, 340 aa)
  (1) sn-glycerol 3-phosphate + NAD(+) = dihydroxyacetone phosphate + NADH + H(+). (2) sn-glycerol 3-phosphate + NADP(+) = dihydroxyacetone phosphate + NADPH + H(+)
- PksG, 3-hydroxy-3-methylglutaryl CoA synthase (COG3425; EC 2.3.3.10): LH506_RS01120 (WP_057757202.1, 388 aa)
  acetoacetyl-CoA + acetyl-CoA + H2O = (3S)-3-hydroxy-3-methylglutaryl-CoA + CoA + H(+)
- HMG1, Hydroxymethylglutaryl-CoA reductase (COG1257; EC 1.1.1.34): LH506_RS01115 (WP_057757203.1, 423 aa)
  (R)-mevalonate + 2 NADP(+) + CoA = (3S)-3-hydroxy-3-methylglutaryl-CoA + 2 NADPH + 2 H(+)
- ERG12, Mevalonate kinase (COG1577; EC 2.7.1.36): LH506_RS05245 (WP_057755166.1, 360 aa), LH506_RS05255 (WP_057755160.1, 322 aa)
  (R)-mevalonate + ATP = (R)-5-phosphomevalonate + ADP + H(+)
- MVD1, Mevalonate pyrophosphate decarboxylase (COG3407; EC 4.1.1.33): LH506_RS05250 (WP_057755163.1, 320 aa)
  (R)-5-diphosphomevalonate + ATP = isopentenyl diphosphate + ADP + CO2 + phosphate
- LldD, Isopentenyl-diphosphate delta-isomerase (COG1304; EC 5.3.3.2): LH506_RS01225 (WP_057757164.1, 369 aa), LH506_RS05240 (WP_057755170.1, 363 aa)
  isopentenyl diphosphate = dimethylallyl diphosphate
- IspA, Geranylgeranyl pyrophosphate synthase (COG0142; EC 2.5.1.10): LH506_RS06270 (WP_057754409.1, 303 aa)
  isopentenyl diphosphate + (2E)-geranyl diphosphate = (2E,6E)-farnesyl diphosphate + diphosphate
- IspD, 2-C-methyl-D-erythritol 4-phosphate cytidylyltransferase (COG1211; EC 2.7.7.60): LH506_RS06595 (WP_057757720.1, 233 aa)
  2-C-methyl-D-erythritol 4-phosphate + CTP + H(+) = 4-CDP-2-C-methyl-D-erythritol + diphosphate
Not found in this genome: GlpA (COG0578), DAK1 (COG2376), GldA (COG0371), ERG8 (COG3890), Idi (COG1443), Dxr (COG0743), IspE (COG1947), IspF (COG0245), IspG (COG0821), IspH (COG0761)
